Fatty acid beta-oxidation in Exiguobacterium chiriqhucha RW-2

Class: Lipid metabolism. Proteins placed by automatic annotation (unreviewed entries).

Member: 3-hydroxyacyl-CoA dehydrogenase (EC 1.1.1.35). Genes: M467_13140 (U1N6R3)
  a (3S)-3-hydroxyacyl-CoA + NAD(+) = a 3-oxoacyl-CoA + NADH + H(+) [RHEA:22432]
